IMP biosynthesis via de novo pathway in Rhizobium lentis

Class: Purine metabolism. Proteins placed by automatic annotation (unreviewed entries).

Sub-pathway: IMP from 5-formamido-1-(5-phospho-D-ribosyl)imidazole-4-carboxamide
Step 1 of 1: IMP cyclohydrolase (EC 3.5.4.10); phosphoribosylaminoimidazolecarboxamide formyltransferase (EC 2.1.2.3). Genes: purH (GGI59_003529, A0A7W8UPL0)
  IMP + H2O = 5-formamido-1-(5-phospho-D-ribosyl)imidazole-4-carboxamide [RHEA:18445]
  (6R)-10-formyltetrahydrofolate + 5-amino-1-(5-phospho-beta-D-ribosyl)imidazole-4-carboxamide = 5-formamido-1-(5-phospho-D-ribosyl)imidazole-4-carboxamide + (6S)-5,6,7,8-tetrahydrofolate [RHEA:22192]

Sub-pathway: N(1)-(5-phospho-D-ribosyl)glycinamide from 5-phospho-alpha-D-ribose 1-diphosphate
Step 1 of 2: amidophosphoribosyltransferase (EC 2.4.2.14). Genes: purF (GGI59_001889, A0A7W8XET4)
  5-phospho-beta-D-ribosylamine + L-glutamate + diphosphate = 5-phospho-alpha-D-ribose 1-diphosphate + L-glutamine + H2O [RHEA:14905]
Step 2 of 2: phosphoribosylamine--glycine ligase (EC 6.3.4.13). Genes: purD (GGI59_004636, A0A7W8XHI1)
  5-phospho-beta-D-ribosylamine + glycine + ATP = N(1)-(5-phospho-beta-D-ribosyl)glycinamide + ADP + phosphate + H(+) [RHEA:17453]

Sub-pathway: N(2)-formyl-N(1)-(5-phospho-D-ribosyl)glycinamide from N(1)-(5-phospho-D-ribosyl)glycinamide (10-formyl THF route)
Step 1 of 1: phosphoribosylglycinamide formyltransferase 1 (EC 2.1.2.2). Genes: purN (GGI59_001939, A0A7W8ULN9)
  N(1)-(5-phospho-beta-D-ribosyl)glycinamide + (6R)-10-formyltetrahydrofolate = N(2)-formyl-N(1)-(5-phospho-beta-D-ribosyl)glycinamide + (6S)-5,6,7,8-tetrahydrofolate + H(+) [RHEA:15053]

Sub-pathway: 5-amino-1-(5-phospho-D-ribosyl)imidazole from N(2)-formyl-N(1)-(5-phospho-D-ribosyl)glycinamide
Step 1 of 2: phosphoribosylformylglycinamidine synthase (EC 6.3.5.3). Genes: purL (GGI59_000061, A0A7W8UI43), purS (GGI59_000054, A0A7W8UI53)
  N(2)-formyl-N(1)-(5-phospho-beta-D-ribosyl)glycinamide + L-glutamine + ATP + H2O = 2-formamido-N(1)-(5-O-phospho-beta-D-ribosyl)acetamidine + L-glutamate + ADP + phosphate + H(+) [RHEA:17129]
Step 1 of 2: phosphoribosylformylglycinamidine synthase (EC 6.3.5.3); glutaminase (EC 3.5.1.2). Genes: purQ (GGI59_000056, A0A7W8UJ68)
  N(2)-formyl-N(1)-(5-phospho-beta-D-ribosyl)glycinamide + L-glutamine + ATP + H2O = 2-formamido-N(1)-(5-O-phospho-beta-D-ribosyl)acetamidine + L-glutamate + ADP + phosphate + H(+) [RHEA:17129]
  L-glutamine + H2O = L-glutamate + NH4(+) [RHEA:15889]
Step 2 of 2: phosphoribosylformylglycinamidine cyclo-ligase (EC 6.3.3.1). Genes: purM (GGI59_001940, A0A7W8UMP6)
  2-formamido-N(1)-(5-O-phospho-beta-D-ribosyl)acetamidine + ATP = 5-amino-1-(5-phospho-beta-D-ribosyl)imidazole + ADP + phosphate + H(+) [RHEA:23032]

Sub-pathway: 5-amino-1-(5-phospho-D-ribosyl)imidazole-4-carboxylate from 5-amino-1-(5-phospho-D-ribosyl)imidazole (N5-CAIR route)
Step 1 of 2: 5-(carboxyamino)imidazole ribonucleotide synthase (EC 6.3.4.18). Genes: purK (GGI59_004066, A0A7W8XGH1)
  5-amino-1-(5-phospho-beta-D-ribosyl)imidazole + hydrogencarbonate + ATP = 5-carboxyamino-1-(5-phospho-D-ribosyl)imidazole + ADP + phosphate + 2 H(+) [RHEA:19317]
Step 2 of 2: 5-(carboxyamino)imidazole ribonucleotide mutase (EC 5.4.99.18). Genes: purE (GGI59_004067, A0A7W8XGD8)
  5-carboxyamino-1-(5-phospho-D-ribosyl)imidazole + H(+) = 5-amino-1-(5-phospho-D-ribosyl)imidazole-4-carboxylate [RHEA:13193]

Sub-pathway: 5-amino-1-(5-phospho-D-ribosyl)imidazole-4-carboxamide from 5-amino-1-(5-phospho-D-ribosyl)imidazole-4-carboxylate
Step 1 of 2: phosphoribosylaminoimidazolesuccinocarboxamide synthase (EC 6.3.2.6). Genes: purC (GGI59_000053, A0A7W8XCG3), purC (GGI59_004188, A0A7W8XGM7)
  5-amino-1-(5-phospho-D-ribosyl)imidazole-4-carboxylate + L-aspartate + ATP = (2S)-2-[5-amino-1-(5-phospho-beta-D-ribosyl)imidazole-4-carboxamido]succinate + ADP + phosphate + 2 H(+) [RHEA:22628]
Step 2 of 2: adenylosuccinate lyase (EC 4.3.2.2). Genes: GGI59_000047 (A0A7W8UKB5)
  N(6)-(1,2-dicarboxyethyl)-AMP = fumarate + AMP [RHEA:16853]
  (2S)-2-[5-amino-1-(5-phospho-beta-D-ribosyl)imidazole-4-carboxamido]succinate = 5-amino-1-(5-phospho-beta-D-ribosyl)imidazole-4-carboxamide + fumarate [RHEA:23920]

Sub-pathway: formate from 10-formyl-5,6,7,8-tetrahydrofolate
Step 1 of 1: formyltetrahydrofolate deformylase (EC 3.5.1.10). Genes: purU (GGI59_005284, A0A7W9CXJ9)
  (6R)-10-formyltetrahydrofolate + H2O = (6S)-5,6,7,8-tetrahydrofolate + formate + H(+) [RHEA:19833]
